FoF1-type ATP synthase in Frigoriglobus tundricola PL17

Genome GCF_013128195.2 (Planctomycetota); 9 of 12 orthologous groups present.

- AtpA, FoF1-type ATP synthase, alpha subunit (COG0056; EC 7.1.2.2): FTUN_RS02535 (WP_171469339.1, 573 aa), FTUN_RS21405 (WP_171472635.1, 519 aa)
- AtpD, FoF1-type ATP synthase, beta subunit (COG0055; EC 7.1.2.2): FTUN_RS02520 (WP_171469336.1, 488 aa), FTUN_RS21440 (WP_171472642.1, 504 aa)
- AtpG, FoF1-type ATP synthase, gamma subunit (COG0224; EC 7.1.2.2): FTUN_RS02525 (WP_171469337.1, 300 aa), FTUN_RS21400 (WP_171472634.1, 292 aa)
- AtpH, FoF1-type ATP synthase, delta subunit (COG0712; EC 7.1.2.2): FTUN_RS02540 (WP_171469340.1, 202 aa)
- AtpC, FoF1-type ATP synthase, epsilon subunit (COG0355; EC 7.1.2.2): FTUN_RS02515 (WP_227254721.1, 147 aa), FTUN_RS21435 (WP_315854417.1, 143 aa)
- AtpB, FoF1-type ATP synthase, membrane subunit a (COG0356; EC 7.1.2.2): FTUN_RS02555 (WP_171469343.1, 290 aa), FTUN_RS21420 (WP_171472638.1, 229 aa)
- AtpF, FoF1-type ATP synthase, membrane subunit b or b' (COG0711; EC 7.1.2.2): FTUN_RS02545 (WP_171469341.1, 197 aa), FTUN_RS21410 (WP_171472636.1, 283 aa)
- AtpE, FoF1-type ATP synthase, membrane subunit c/Archaeal/vacuolar-type H+-ATPase, subunit K (COG0636; EC 7.1.2.2): FTUN_RS21415 (WP_171472637.1, 93 aa)
- AtpR, Na+-translocating membrane ATPase (N-ATPase) assembly subunit AtpR (COG5757; EC 7.1.2.2): FTUN_RS21425 (WP_171472639.1, 110 aa)
Not found in this genome: AtpI (COG3312), AtpZ (COG5336), Atp1 (COG5756)
